Glycerolipid metabolism - Hoeflea sp. IMCC20628
KEGG pathway hoe00561
Organism: Hoeflea sp. IMCC20628 (Prokaryotes > Bacteria > Alphaproteobacteria > Hoeflea)
Derived from the reference map by orthology, which does not show that the pathway is active here.
Class: Metabolism > Lipid metabolism

Reactions:
sn-Glycerol 3-phosphate => 1-Acyl-sn-glycerol 3-phosphate. sn-Glycerol 3-phosphate + Acyl-CoA <=> 1-Acyl-sn-glycerol 3-phosphate + CoA (R00851, EC 2.3.1.15). Catalysed by glycerol-3-phosphate O-acyltransferase: IMCC20628_02271.
1-Acyl-sn-glycerol 3-phosphate => Phosphatidate. Phosphatidate + CoA <=> 1-Acyl-sn-glycerol 3-phosphate + Acyl-CoA (R02241, EC 2.3.1.51). Catalysed by 1-acyl-sn-glycerol-3-phosphate acyltransferase: IMCC20628_04561.
UDP-glucose => UDP-6-sulfoquinovose. UDP-glucose + Sulfite <=> UDP-6-sulfoquinovose + H2O (R05775, EC 3.13.1.1). Catalysed by UDP-sulfoquinovose synthase: IMCC20628_00440.
Glycerol => sn-Glycerol 3-phosphate. ATP + Glycerol <=> ADP + sn-Glycerol 3-phosphate (R00847, EC 2.7.1.30). Catalysed by glycerol kinase: IMCC20628_01094, IMCC20628_01829, IMCC20628_02266.
Acyl phosphate + sn-Glycerol 3-phosphate => 1-Acyl-sn-glycerol 3-phosphate. Acyl phosphate + sn-Glycerol 3-phosphate <=> 1-Acyl-sn-glycerol 3-phosphate + Orthophosphate (R12241, EC 2.3.1.275). Catalysed by acyl phosphate:glycerol-3-phosphate acyltransferase: IMCC20628_02309.
1,2-Diacyl-sn-glycerol => Phosphatidate. ATP + 1,2-Diacyl-sn-glycerol <=> ADP + Phosphatidate (R02240, EC 2.7.1.107). Catalysed by diacylglycerol kinase (ATP): IMCC20628_02423.
Digalactosyl-diacylglycerol => 1,2-Diacyl-3-beta-D-galactosyl-sn-glycerol. Digalactosyl-diacylglycerol + H2O <=> 1,2-Diacyl-3-beta-D-galactosyl-sn-glycerol + D-Galactose (R04470, EC 3.2.1.22). Catalysed by alpha-galactosidase: IMCC20628_02997.
1,2-Diacyl-sn-glycerol => 1,2-Diacyl-3-alpha-D-glucosyl-sn-glycerol. UDP-glucose + 1,2-Diacyl-sn-glycerol <=> UDP + 1,2-Diacyl-3-alpha-D-glucosyl-sn-glycerol (R10850, EC 2.4.1.337). Catalysed by 1,2-diacylglycerol 3-alpha-glucosyltransferase: IMCC20628_00545; 1,2-diacylglycerol 3-alpha-glucosyltransferase/glucuronosyltransferase: IMCC20628_00552.
Glycerone => Glycerone phosphate. ATP + Glycerone <=> ADP + Glycerone phosphate (R01011, EC 2.7.1.29). Catalysed by glycerone kinase: IMCC20628_00808.
D-Glyceraldehyde <=> D-Glycerate. D-Glyceraldehyde + NAD+ + H2O <=> D-Glycerate + NADH + H+ (R01752, EC 1.2.1.3). Catalysed by aldehyde dehydrogenase (NAD+): IMCC20628_00542, IMCC20628_01534, IMCC20628_04057, IMCC20628_04098, IMCC20628_04136, IMCC20628_04745.
D-Glycerate => 2-Phospho-D-glycerate. D-Glycerate + ATP <=> 2-Phospho-D-glycerate + ADP (R08572, EC 2.7.1.165). Catalysed by glycerate 2-kinase: IMCC20628_03285.
Acyl-[acyl-carrier protein] => Acyl phosphate. Acyl-[acyl-carrier protein] + Orthophosphate <=> Acyl phosphate + Acyl-carrier protein (R12240, EC 2.3.1.274). Catalysed by phosphate acyltransferase: IMCC20628_02369.
